One subsystem of Geovibrio_thiophilus_DSM_11263 (FreilichLab/Supplementary_methanogenesis), a genome-scale metabolic model of Geovibrio thiophilus: 3 reactions and 2 genes.
The model file names no subsystems; reactions are grouped by the subsystem or pathway that their identifiers have in BiGG, VMH, KEGG or MetaCyc, so a group may be only a fragment of its pathway.

1. cis-2-Methyl-5-isopropylhexa-2,5-dienal dehydrogenase, EC 1.2.1.-
   NAD + H2O + cis-2-Methyl-5-isopropylhexa-2,5-dienal ⇌ 2 H+ + cis-2-Methyl-5-isopropylhexa-2,5-dienoic acid + NADH  (cytosol_0)
   Genes: fig_6666666_908551_peg_1639

2. rxn04238, EC 3.7.1.-
   4-Isopropenyl-2-oxy-cyclohexanecarboxyl-CoA + H2O ⇌ H+ + 3-Isopropenylpimelyl-CoA  (cytosol_0)
   Genes: fig_6666666_908551_peg_1765

3. trans-2-Methyl-5-isopropylhexa-2,5-dienal dehydrogenase, EC 1.2.1.-
   NAD + H2O + trans-2-Methyl-5-isopropylhexa-2,5-dienal ⇌ 2 H+ + NADH + trans-2-Methyl-5-isopropylhexa-2,5-dienoic acid  (cytosol_0)
   Genes: fig_6666666_908551_peg_1639

Genes: fig_6666666_908551_peg_1639, fig_6666666_908551_peg_1765

Subsystem: Limonene and pinene degradation